One subsystem of Psychrobacter_glaciei_S31_bc26__testmultiplegenomes_RAST_fbamodel_SEED_model (TheMEMOLab/SalmonMicrobialGenomeAtlas_SMGA), a genome-scale metabolic model of Psychrobacter glaciei: 15 reactions and 14 genes.
The model file names no subsystems; reactions are grouped by the subsystem or pathway that their identifiers have in BiGG, VMH, KEGG or MetaCyc, so a group may be only a fragment of its pathway.

1. acetyl CoA L serine O acetyltransferase, EC 2.3.1.30
   Acetyl-CoA + L-Serine => CoA + O-Acetyl-L-serine  (cytosol_0)
   Genes: Psychrobacter_glaciei_S31_bc26__testmultiplegenomes.RAST.CDS.1464

2. O3 acetyl L serine hydrogen sulfide 2 amino 2 carboxyethyltransferase, EC 2.5.1.47, 2.5.1.65
   H2S + O-Acetyl-L-serine => Acetate + L-Cysteine  (cytosol_0)
   Genes: Psychrobacter_glaciei_S31_bc26__testmultiplegenomes.RAST.CDS.2252

3. O3-Acetyl-L-serine acetate-lyase (adding hydrogen sulfide), EC 2.5.1.47, 2.5.1.48
   H2S2O3 + O-Acetyl-L-serine <=> Acetate + H+ + S-sulfocysteine  (cytosol_0)
   Genes: Psychrobacter_glaciei_S31_bc26__testmultiplegenomes.RAST.CDS.2252

4. L-Cysteine:2-oxoglutarate aminotransferase, EC 2.6.1.1, 2.6.1.3
   2-Oxoglutarate + L-Cysteine <=> L-Glutamate + Mercaptopyruvate  (cytosol_0)
   Genes: Psychrobacter_glaciei_S31_bc26__testmultiplegenomes.RAST.CDS.742 or Psychrobacter_glaciei_S31_bc26__testmultiplegenomes.RAST.CDS.1120

5. O Succinyl L homoserine succinate lyase adding cysteine, EC 2.5.1.48, 4.2.99.9
   L-Cysteine + O-Succinyl-L-homoserine <=> Succinate + H+ + (2R)-2-azaniumyl-4-{[(2R)-2-azaniumyl-2-carboxylatoethyl]sulfanyl}butanoate  (cytosol_0)
   Genes: Psychrobacter_glaciei_S31_bc26__testmultiplegenomes.RAST.CDS.178 or Psychrobacter_glaciei_S31_bc26__testmultiplegenomes.RAST.CDS.1659

6. S methyl 5 thioadenosine phosphate S methyl 5 thio alpha D ribosyl transferase, EC 2.4.2.28
   Phosphate + 5-Methylthioadenosine <=> Adenine + methylthioribose-1-phosphate  (cytosol_0)
   Genes: Psychrobacter_glaciei_S31_bc26__testmultiplegenomes.RAST.CDS.1717

7. O4 succinyl L homoserine hydrogen sulfide S 3 amino 3 carboxypropyltransferase, EC 2.5.1.-, 2.5.1.48
   H2S + O-Succinyl-L-homoserine => Succinate + Homocysteine  (cytosol_0)
   Genes: Psychrobacter_glaciei_S31_bc26__testmultiplegenomes.RAST.CDS.178 or Psychrobacter_glaciei_S31_bc26__testmultiplegenomes.RAST.CDS.1659

8. 5 Methyltetrahydropteroyltri L glutamate L homocysteine S methyltransferase, EC 2.1.1.14
   Homocysteine + 5-Methyltetrahydropteroyltri-L-glutamate <=> L-Methionine + Tetrahydropteroyltri-L-glutamate  (cytosol_0)
   Genes: Psychrobacter_glaciei_S31_bc26__testmultiplegenomes.RAST.CDS.1086

9. ATP L methionine S adenosyltransferase, EC 2.5.1.6
   H2O + ATP + L-Methionine => Phosphate + PPi + S-Adenosyl-L-methionine + H+  (cytosol_0)
   Genes: Psychrobacter_glaciei_S31_bc26__testmultiplegenomes.RAST.CDS.886

10. L-methionine:oxidized-thioredoxin S-oxidoreductase, EC 1.8.4.13, 1.8.4.14
   H2O + L-Methionine + trdox <=> L-Methionine S-oxide + trdrd  (cytosol_0)
   Genes: Psychrobacter_glaciei_S31_bc26__testmultiplegenomes.RAST.CDS.135 or Psychrobacter_glaciei_S31_bc26__testmultiplegenomes.RAST.CDS.1176

11. O acetyl L homoserine acetate lyase L homocysteine forming
   H2S2O3 + O-Acetyl-L-homoserine + trdrd => Acetate + H+ + Sulfite + Homocysteine + trdox  (cytosol_0)
   Genes: Psychrobacter_glaciei_S31_bc26__testmultiplegenomes.RAST.CDS.178 or Psychrobacter_glaciei_S31_bc26__testmultiplegenomes.RAST.CDS.1659

12. 5-Methyltetrahydrofolate:L-homocysteine S-methyltransferase, EC 2.1.1.13
   Homocysteine + 5-Methyltetrahydrofolate <=> L-Methionine + Tetrahydrofolate  (cytosol_0)
   Genes: Psychrobacter_glaciei_S31_bc26__testmultiplegenomes.RAST.CDS.2166

13. S-Adenosyl-L-homocysteine hydrolase, EC 3.3.1.1
   H2O + S-Adenosyl-homocysteine <=> Homocysteine + Adenosine  (cytosol_0)
   Genes: Psychrobacter_glaciei_S31_bc26__testmultiplegenomes.RAST.CDS.1154

14. Acetyl-CoA:L-homoserine O-acetyltransferase, EC 2.3.1.31
   Acetyl-CoA + L-Homoserine => CoA + O-Acetyl-L-homoserine  (cytosol_0)
   Genes: Psychrobacter_glaciei_S31_bc26__testmultiplegenomes.RAST.CDS.2218

15. O acetyl L homoserine hydrogen sulfide S 3 amino 3 carboxypropyltransferase, EC 2.5.1.49, 4.2.99.10
   H2S + O-Acetyl-L-homoserine => Acetate + Homocysteine  (cytosol_0)
   Genes: Psychrobacter_glaciei_S31_bc26__testmultiplegenomes.RAST.CDS.1659 or Psychrobacter_glaciei_S31_bc26__testmultiplegenomes.RAST.CDS.178

Subsystem: Cysteine and methionine metabolism